# F511_17296 targets (part 1 of 2)

Organism: Dorcoceras hygrometricum
Source: PlantRegMap
Method: promoter scan with the factor's binding motif, no further support

Genes with the motif in their promoter (2997):
F511_15255, F511_46584, F511_35393, F511_30838, F511_45358, F511_23482, F511_47150, F511_24710, F511_28150, F511_40129, F511_33460, F511_20797, F511_46008, F511_37415, F511_06232, F511_11240, F511_29438, F511_32568, F511_44699, F511_15546, F511_09594, F511_01937, F511_25195, F511_41745, F511_10139,
F511_29853, F511_40492, F511_03253, F511_23046, F511_26136, F511_09393, F511_37822, F511_47177, F511_26960, F511_15093, F511_36086, F511_35302, F511_39853, F511_33686, F511_45297, F511_46661, F511_23226, F511_04447, F511_25284, F511_31808, F511_08124, F511_04491, F511_08112, F511_38307, F511_19173,
F511_38815, F511_13610, F511_43558, F511_39730, F511_10802, F511_46769, F511_45513, F511_04026, F511_00970, F511_06278, F511_35670, F511_03054, F511_45316, F511_13087, F511_08520, F511_47443, F511_26026, F511_08692, F511_45159, F511_43393, F511_41276, F511_34781, F511_44194, F511_10016, F511_21368,
F511_34758, F511_10354, F511_43521, F511_08050, F511_17961, F511_28046, F511_01927, F511_45456, F511_32303, F511_46065, F511_35480, F511_13338, F511_30830, F511_42145, F511_00655, F511_08104, F511_16204, F511_47646, F511_21296, F511_32992, F511_04222, F511_45901, F511_44167, F511_11644, F511_13958,
F511_00743, F511_23234, F511_43659, F511_15568, F511_32347, F511_19581, F511_05124, F511_00211, F511_09363, F511_42414, F511_47412, F511_09360, F511_19760, F511_40239, F511_40394, F511_09365, F511_09833, F511_27726, F511_43718, F511_08528, F511_47055, F511_38588, F511_24277, F511_22715, F511_15882,
F511_29442, F511_15736, F511_38682, F511_44983, F511_15554, F511_32097, F511_32827, F511_05727, F511_46117, F511_46147, F511_38356, F511_23828, F511_00134, F511_34364, F511_47307, F511_35972, F511_08512, F511_29956, F511_18148, F511_12420, F511_47551, F511_03713, F511_31088, F511_08513, F511_16984,
F511_32315, F511_07456, F511_30604, F511_08089, F511_31045, F511_11655, F511_25020, F511_44984, F511_34227, F511_47343, F511_32107, F511_11538, F511_02350, F511_44756, F511_36265, F511_35781, F511_23777, F511_14411, F511_46806, F511_31931, F511_23920, F511_33380, F511_25789, F511_25193, F511_02547,
F511_31913, F511_26971, F511_08294, F511_03369, F511_21070, F511_44935, F511_14019, F511_08419, F511_10876, F511_43757, F511_24182, F511_37751, F511_11305, F511_42751, F511_43504, F511_29383, F511_04373, F511_06673, F511_20265, F511_09182, F511_22765, F511_46152, F511_11549, F511_28811, F511_25079,
F511_06865, F511_25242, F511_16197, F511_24633, F511_47548, F511_40059, F511_27567, F511_15548, F511_19227, F511_22170, F511_45652, F511_44474, F511_14537, F511_09464, F511_44465, F511_25710, F511_34739, F511_44390, F511_08500, F511_19578, F511_35244, F511_45809, F511_45079, F511_46231, F511_04519,
F511_08120, F511_42703, F511_18109, F511_00148, F511_26875, F511_02393, F511_47385, F511_38095, F511_08038, F511_06254, F511_08740, F511_08037, F511_31635, F511_32461, F511_39705, F511_44644, F511_12551, F511_26906, F511_45838, F511_26108, F511_37459, F511_47505, F511_16211, F511_14746, F511_42372,
F511_32912, F511_27775, F511_00563, F511_42100, F511_44271, F511_25990, F511_12584, F511_38186, F511_08045, F511_33512, F511_03392, F511_35028, F511_08027, F511_46718, F511_46059, F511_29646, F511_29974, F511_20510, F511_37816, F511_05622, F511_46884, F511_45708, F511_09723, F511_46338, F511_41847,
F511_09378, F511_07953, F511_28113, F511_46777, F511_40831, F511_37396, F511_46875, F511_34026, F511_35743, F511_02368, F511_20966, F511_37259, F511_23712, F511_20695, F511_37791, F511_09129, F511_24822, F511_30714, F511_19822, F511_47152, F511_43889, F511_02441, F511_11764, F511_43294, F511_43607,
F511_44129, F511_02132, F511_46144, F511_17373, F511_04816, F511_39218, F511_13608, F511_47434, F511_45559, F511_19388, F511_05905, F511_33025, F511_43862, F511_35610, F511_45197, F511_00107, F511_46347, F511_41000, F511_47499, F511_22218, F511_36678, F511_13630, F511_11308, F511_25199, F511_29344,
F511_19965, F511_33236, F511_27483, F511_24713, F511_43191, F511_18247, F511_18802, F511_14892, F511_21465, F511_30440, F511_45179, F511_31786, F511_01195, F511_07669, F511_43849, F511_29302, F511_10148, F511_20476, F511_04336, F511_16415, F511_03324, F511_45018, F511_28637, F511_33290, F511_17390,
F511_46016, F511_29425, F511_47090, F511_36480, F511_41024, F511_22451, F511_21592, F511_38657, F511_04489, F511_47562, F511_38087, F511_26715, F511_01838, F511_15547, F511_24145, F511_12582, F511_43783, F511_13983, F511_47464, F511_47080, F511_39333, F511_04571, F511_24057, F511_04317, F511_45536,
F511_05939, F511_24746, F511_45087, F511_09431, F511_23559, F511_31356, F511_16199, F511_15565, F511_01143, F511_36077, F511_46354, F511_29959, F511_04284, F511_37122, F511_09272, F511_17650, F511_24855, F511_34098, F511_28693, F511_44388, F511_22550, F511_16934, F511_02347, F511_31147, F511_45886,
F511_45342, F511_26761, F511_37923, F511_02402, F511_26482, F511_34603, F511_33024, F511_37068, F511_24944, F511_32199, F511_07962, F511_20585, F511_34782, F511_18884, F511_07635, F511_41876, F511_45195, F511_21375, F511_47329, F511_27096, F511_15695, F511_14751, F511_02201, F511_21137, F511_03565,
F511_31967, F511_45972, F511_02366, F511_47426, F511_32512, F511_44170, F511_00069, F511_02383, F511_45594, F511_46845, F511_29224, F511_08114, F511_01930, F511_46980, F511_24885, F511_46053, F511_14690, F511_01271, F511_16654, F511_22542, F511_03256, F511_32526, F511_45519, F511_47665, F511_05403,
F511_18022, F511_23476, F511_45688, F511_04301, F511_13588, F511_39516, F511_15797, F511_33640, F511_11535, F511_46299, F511_33606, F511_43231, F511_43142, F511_00611, F511_33824, F511_46570, F511_45083, F511_07255, F511_45818, F511_19800, F511_40323, F511_47597, F511_12534, F511_29397, F511_46385,
F511_26190, F511_36520, F511_38306, F511_33850, F511_08099, F511_46555, F511_35874, F511_27672, F511_25047, F511_15753, F511_19258, F511_21054, F511_12055, F511_42287, F511_34181, F511_12011, F511_27103, F511_39190, F511_09726, F511_45960, F511_11705, F511_36754, F511_20450, F511_45089, F511_10194,
F511_21555, F511_29259, F511_02373, F511_23706, F511_44061, F511_04308, F511_36143, F511_47614, F511_45332, F511_04293, F511_08506, F511_19684, F511_10588, F511_45892, F511_45425, F511_38081, F511_09408, F511_16247, F511_40876, F511_16208, F511_40912, F511_19982, F511_05384, F511_26436, F511_37660,
F511_18843, F511_46669, F511_31325, F511_24856, F511_08091, F511_45776, F511_46365, F511_34480, F511_04092, F511_28047, F511_24829, F511_15150, F511_35879, F511_09163, F511_02344, F511_34172, F511_21159, F511_16563, F511_35270, F511_08489, F511_43936, F511_27691, F511_16106, F511_26751, F511_09351,
F511_37308, F511_44443, F511_22674, F511_24553, F511_36129, F511_07586, F511_45785, F511_44421, F511_19186, F511_04334, F511_44434, F511_29074, F511_36538, F511_33574, F511_35618, F511_38581, F511_13631, F511_18142, F511_43278, F511_43577, F511_40240, F511_13122, F511_22927, F511_22785, F511_10049,
F511_18984, F511_45105, F511_09548, F511_32790, F511_43451, F511_32216, F511_20821, F511_19599, F511_25565, F511_08055, F511_44109, F511_04291, F511_23385, F511_05176, F511_07736, F511_02002, F511_39305, F511_16706, F511_03511, F511_45100, F511_19313, F511_46470, F511_12212, F511_38450, F511_37773,
F511_40329, F511_22511, F511_02988, F511_13713, F511_38309, F511_18947, F511_08336, F511_34353, F511_37207, F511_33317, F511_47283, F511_35658, F511_43793, F511_43095, F511_42386, F511_09076, F511_43630, F511_31295, F511_01481, F511_04510, F511_33293, F511_33094, F511_46389, F511_08035, F511_13095,
F511_09459, F511_05451, F511_37897, F511_39434, F511_09371, F511_33532, F511_45183, F511_08046, F511_29345, F511_41283, F511_46687, F511_03896, F511_16583, F511_35321, F511_36264, F511_16218, F511_15578, F511_42343, F511_39227, F511_46678, F511_40973, F511_47079, F511_17537, F511_44037, F511_19499,
F511_11167, F511_00149, F511_26184, F511_09359, F511_13298, F511_45384, F511_16592, F511_40525, F511_09390, F511_34101, F511_10459, F511_23033, F511_18919, F511_32327, F511_02400, F511_45962, F511_18021, F511_47518, F511_04294, F511_02348, F511_34341, F511_04643, F511_21003, F511_40288, F511_45592,
F511_35199, F511_45992, F511_16286, F511_16202, F511_09863, F511_18504, F511_27801, F511_02355, F511_47203, F511_25128, F511_12342, F511_29827, F511_29924, F511_37099, F511_23343, F511_07225, F511_05474, F511_26645, F511_09896, F511_29230, F511_45140, F511_06582, F511_42699, F511_46690, F511_37960,
F511_46827, F511_01278, F511_43028, F511_12500, F511_25831, F511_13516, F511_32962, F511_24202, F511_15409, F511_41812, F511_37953, F511_47298, F511_06310, F511_41718, F511_02250, F511_00330, F511_02386, F511_19585, F511_08105, F511_30974, F511_45446, F511_42778, F511_31782, F511_13017, F511_46706,
F511_09904, F511_35520, F511_09364, F511_08342, F511_09757, F511_33264, F511_05543, F511_27594, F511_45267, F511_18149, F511_43696, F511_06257, F511_46617, F511_38680, F511_12403, F511_29951, F511_32757, F511_08028, F511_44949, F511_13120, F511_06991, F511_04434, F511_36670, F511_19365, F511_05226,
F511_22312, F511_46480, F511_16901, F511_08128, F511_08080, F511_26717, F511_46881, F511_08605, F511_12900, F511_38211, F511_27790, F511_02371, F511_08679, F511_18549, F511_08450, F511_35047, F511_33420, F511_22040, F511_01860, F511_18316, F511_11210, F511_46693, F511_13882, F511_45303, F511_47524,
F511_17162, F511_16823, F511_39680, F511_09636, F511_12010, F511_35688, F511_18624, F511_05745, F511_05889, F511_46032, F511_12452, F511_37682, F511_44582, F511_03111, F511_41766, F511_30159, F511_16227, F511_36096, F511_36725, F511_35387, F511_30273, F511_01683, F511_14034, F511_22756, F511_26491,
F511_37772, F511_43669, F511_35835, F511_09819, F511_14580, F511_46655, F511_33453, F511_43366, F511_45699, F511_22031, F511_11765, F511_03990, F511_21567, F511_40749, F511_39937, F511_45386, F511_37700, F511_11749, F511_14982, F511_44982, F511_14095, F511_08496, F511_02249, F511_40913, F511_46939,
F511_28425, F511_45539, F511_20881, F511_02345, F511_30603, F511_45914, F511_04311, F511_01620, F511_26291, F511_19680, F511_43660, F511_41241, F511_08665, F511_39941, F511_04935, F511_12256, F511_18842, F511_26122, F511_45227, F511_09652, F511_23759, F511_14541, F511_35016, F511_02424, F511_09571,
F511_08686, F511_23902, F511_11019, F511_40686, F511_27909, F511_18371, F511_47130, F511_09306, F511_34451, F511_26725, F511_15577, F511_13250, F511_28095, F511_29718, F511_10691, F511_45644, F511_29399, F511_12416, F511_46843, F511_42283, F511_32133, F511_46542, F511_33769, F511_04712, F511_19649,
F511_24472, F511_35802, F511_12286, F511_38801, F511_32614, F511_25210, F511_20708, F511_28819, F511_03264, F511_46307, F511_03919, F511_47041, F511_00310, F511_47313, F511_01700, F511_26714, F511_44977, F511_33547, F511_36120, F511_16317, F511_45925, F511_15557, F511_16528, F511_41815, F511_19441,
F511_24333, F511_27557, F511_03221, F511_42275, F511_33213, F511_18548, F511_47099, F511_11299, F511_46446, F511_29831, F511_47504, F511_46234, F511_46100, F511_36084, F511_45565, F511_22954, F511_23984, F511_10804, F511_43742, F511_09389, F511_17349, F511_01849, F511_09040, F511_33561, F511_47078,
F511_38585, F511_34367, F511_17496, F511_10334, F511_14696, F511_22076, F511_46438, F511_34338, F511_38586, F511_19496, F511_42555, F511_34704, F511_08488, F511_09392, F511_31446, F511_26327, F511_34102, F511_13375, F511_46662, F511_04335, F511_24880, F511_39009, F511_18882, F511_47397, F511_43728,
F511_20543, F511_08774, F511_44867, F511_03622, F511_43301, F511_22436, F511_35094, F511_08029, F511_08026, F511_08106, F511_16182, F511_02361, F511_33014, F511_16641, F511_28103, F511_01948, F511_09236, F511_11733, F511_22148, F511_38372, F511_13775, F511_06821, F511_10837, F511_45171, F511_16937,
F511_35788, F511_38474, F511_28168, F511_12428, F511_02406, F511_02757, F511_05026, F511_09525, F511_31015, F511_02381, F511_20408, F511_27926, F511_47627, F511_13173, F511_03719, F511_04649, F511_22417, F511_05314, F511_09295, F511_45176, F511_30335, F511_46443, F511_12647, F511_30575, F511_02411,
F511_04298, F511_33416, F511_02032, F511_09449, F511_04706, F511_04312, F511_40712, F511_02220, F511_16835, F511_40436, F511_04313, F511_25458, F511_13403, F511_21545, F511_46637, F511_35989, F511_46464, F511_28365, F511_02369, F511_17192, F511_47642, F511_19584, F511_31984, F511_31336, F511_38442,
F511_33490, F511_17317, F511_43655, F511_08079, F511_30518, F511_46672, F511_29486, F511_36935, F511_16973, F511_46131, F511_27027, F511_27311, F511_33461, F511_38271, F511_18980, F511_08043, F511_24916, F511_10017, F511_30556, F511_45178, F511_13446, F511_16786, F511_04893, F511_31586, F511_32483,
F511_04840, F511_13247, F511_12179, F511_15228, F511_33164, F511_16623, F511_14446, F511_30069, F511_05808, F511_27884, F511_42109, F511_06513, F511_07379, F511_16006, F511_44650, F511_08539, F511_44425, F511_09404, F511_04610, F511_45789, F511_45410, F511_44043, F511_45696, F511_10231, F511_39917,
F511_45827, F511_01476, F511_45510, F511_04306, F511_06636, F511_08129, F511_43009, F511_06176, F511_40098, F511_28035, F511_42447, F511_34740, F511_29954, F511_46399, F511_17045, F511_20523, F511_35590, F511_46642, F511_32935, F511_35232, F511_04321, F511_09403, F511_03320, F511_05428, F511_38497,
F511_24345, F511_15564, F511_11630, F511_33294, F511_38216, F511_24273, F511_05278, F511_06935, F511_08906, F511_11837, F511_05499, F511_45862, F511_38703, F511_42256, F511_23801, F511_10873, F511_11031, F511_35502, F511_05379, F511_00125, F511_43948, F511_31610, F511_11736, F511_04825, F511_16653,
F511_04316, F511_35635, F511_43227, F511_18293, F511_25758, F511_40948, F511_45458, F511_42666, F511_12043, F511_10003, F511_35082, F511_15579, F511_14029, F511_12395, F511_18166, F511_30305, F511_00161, F511_07483, F511_47019, F511_30140, F511_45511, F511_38584, F511_19296, F511_20857, F511_39193,
F511_21622, F511_08519, F511_08524, F511_05680, F511_04477, F511_05855, F511_24376, F511_42200, F511_40828, F511_31777, F511_23537, F511_30456, F511_22754, F511_23688, F511_20657, F511_45223, F511_32582, F511_09385, F511_09577, F511_26731, F511_26107, F511_44727, F511_34654, F511_44764, F511_02448,
F511_36925, F511_13654, F511_41911, F511_09828, F511_02476, F511_46395, F511_47031, F511_40847, F511_10436, F511_30682, F511_24164, F511_18363, F511_36205, F511_34784, F511_47664, F511_04322, F511_04326, F511_29349, F511_43381, F511_46987, F511_09405, F511_45651, F511_20185, F511_08078, F511_00917,
F511_08474, F511_21693, F511_08057, F511_46933, F511_22481, F511_08491, F511_45685, F511_16224, F511_37877, F511_14258, F511_27870, F511_32892, F511_19580, F511_41303, F511_33291, F511_45191, F511_25113, F511_37244, F511_25200, F511_06068, F511_17487, F511_47312, F511_33325, F511_35527, F511_09462,
F511_46098, F511_21783, F511_02978, F511_16342, F511_19344, F511_44920, F511_39949, F511_43713, F511_20638, F511_16414, F511_15563, F511_10941, F511_46270, F511_39200, F511_07374, F511_23013, F511_47089, F511_12090, F511_24825, F511_38275, F511_46501, F511_47046, F511_46005, F511_29094, F511_22878,
F511_47025, F511_21294, F511_27607, F511_38280, F511_23427, F511_14282, F511_47042, F511_33542, F511_32717, F511_07435, F511_46722, F511_15657, F511_06188, F511_46119, F511_34726, F511_17516, F511_17716, F511_12337, F511_26966, F511_35354, F511_13418, F511_09380, F511_42485, F511_09090, F511_28045,
F511_36663, F511_01066, F511_36071, F511_02915, F511_17110, F511_10339, F511_08161, F511_30689, F511_25194, F511_24464, F511_06623, F511_17074, F511_12284, F511_46256, F511_31374, F511_42172, F511_36521, F511_35791, F511_45643, F511_41711, F511_47653, F511_20027, F511_19774, F511_10552, F511_27979,
F511_31949, F511_08092, F511_29285, F511_17758, F511_27552, F511_24227, F511_40586, F511_00005, F511_28646, F511_43334, F511_45493, F511_42440, F511_06703, F511_19507, F511_15957, F511_08502, F511_04318, F511_19133, F511_02166, F511_34661, F511_08505, F511_46594, F511_40003, F511_20449, F511_45943,
F511_16431, F511_08501, F511_43569, F511_40866, F511_19166, F511_19270, F511_16779, F511_28828, F511_17338, F511_10210, F511_34237, F511_17400, F511_14449, F511_46916, F511_45102, F511_21523, F511_46457, F511_07136, F511_43848, F511_35606, F511_12823, F511_08301, F511_08034, F511_47630, F511_43436,
F511_03498, F511_11769, F511_28055, F511_08663, F511_31033, F511_32086, F511_15017, F511_34223, F511_25209, F511_45784, F511_46297, F511_44965, F511_21638, F511_02423, F511_26219, F511_11460, F511_31533, F511_40999, F511_07495, F511_45817, F511_20155, F511_08094, F511_30246, F511_47017, F511_18194,
F511_07263, F511_29771, F511_02358, F511_40453, F511_27149, F511_11641, F511_03228, F511_46738, F511_16935, F511_35444, F511_27767, F511_33048, F511_27156, F511_23057, F511_20610, F511_24007, F511_19574, F511_09457, F511_42518, F511_12268, F511_34810, F511_08044, F511_29227, F511_15987, F511_46415,
F511_21518, F511_08452, F511_41950, F511_47301, F511_20021, F511_11523, F511_44332, F511_16989, F511_27868, F511_04066, F511_46746, F511_43545, F511_26957, F511_41161, F511_14980, F511_06530, F511_38716, F511_26439, F511_36482, F511_19484, F511_46004, F511_09456, F511_47170, F511_02803, F511_39022,
F511_07249, F511_15734, F511_02421, F511_43437, F511_43595, F511_07305, F511_04896, F511_37370, F511_44401, F511_23989, F511_46375, F511_21816, F511_41839, F511_02023, F511_47743, F511_43538, F511_29545, F511_37240, F511_06898, F511_11543, F511_04111, F511_15310, F511_20892, F511_10606, F511_02349,
F511_20654, F511_18036, F511_05844, F511_46024, F511_46421, F511_45916, F511_38822, F511_12738, F511_08527, F511_23669, F511_25567, F511_19354, F511_12937, F511_03983, F511_12941, F511_09361, F511_42820, F511_12622, F511_04328, F511_46105, F511_09317, F511_47272, F511_11571, F511_33466, F511_45800,
F511_19483, F511_45400, F511_46606, F511_15561, F511_45879, F511_46255, F511_36448, F511_08160, F511_12274, F511_16025, F511_02420, F511_37703, F511_22945, F511_03589, F511_12661, F511_46550, F511_07416, F511_30018, F511_32139, F511_28660, F511_04307, F511_25211, F511_43257, F511_09372, F511_41207
